Glutathione metabolism in unclassified Bacteroidales (metagenomic species pangenome msp_1978)
Subsystem of Gut microbiome atlas model msp_1978, a genome-scale metabolic model of unclassified Bacteroidales (metagenomic species pangenome msp_1978). It holds 6 reactions.
The model file names no subsystems; reactions are grouped by the subsystem or pathway that their identifiers have in BiGG, VMH, KEGG or MetaCyc, so a group may be only a fragment of its pathway.

- 2 H2O + ATP + 5-Oxoproline -> ADP + Phosphate + L-Glutamate + H+ in the cytosol. 5-Oxoproline amidohydrolase (ATP-hydrolysing) (EC 3.5.2.9), no gene assigned.
- H2O + GSH <-> L-Glutamate + Cys-Gly in the cytosol. glutathione hydralase (periplasmic) (EC 2.3.2.2, 3.4.11.4), no gene assigned.
- H2O + Cys-Gly <-> Glycine + L-Cysteine in the cytosol. membrane alanyl aminopeptidase (EC 3.4.11.2, 3.4.11.1, 3.4.11.23, 3.4.13.3), no gene assigned.
- NADP + Isocitrate -> NADPH + CO2 + 2-Oxoglutarate in the cytosol. Isocitrate:NADP+ oxidoreductase (decarboxylating) (EC 1.1.1.42), no gene assigned.
- H2O + 2'-Deoxyribonucleoside diphosphate + Tryparedoxin disulfide -> 2 H+ + Ribonucleoside diphosphate + Tryparedoxin in the cytosol. 2'-deoxyribonucleoside-diphosphate:tryparedoxin-disulfide (EC 1.17.4.1), no gene assigned.
- TSH + Ribonucleoside diphosphate -> H2O + TSST + 2'-Deoxyribonucleoside diphosphate in the cytosol. 2'-deoxyribonucleoside-diphosphate:trypanothione-disulfide (EC 1.17.4.1), no gene assigned.